Cell wall organisation > pectin > homogalacturonan > biosynthesis > GAUT1:GAUT7 galacturonosyltransferase heterodimer
Glycine max, MapMan bin assignment (PLAZA 5.0)

Identifier: 21.3.1.1.1
Parent bin: Cell wall organisation > pectin > homogalacturonan > biosynthesis
Child terms with annotated genes: Cell wall organisation > pectin > homogalacturonan > biosynthesis > GAUT1:GAUT7 galacturonosyltransferase heterodimer > component GAUT1 (4); Cell wall organisation > pectin > homogalacturonan > biosynthesis > GAUT1:GAUT7 galacturonosyltransferase heterodimer > component GAUT7 (2)

Cell wall organisation > pectin > homogalacturonan > biosynthesis > GAUT1:GAUT7 galacturonosyltransferase heterodimer > component GAUT1 (4):
- LOC100798073 (polygalacturonate 4-alpha-galacturonosyltransferase)
- LOC100811181 (polygalacturonate 4-alpha-galacturonosyltransferase)
- LOC100813219 (polygalacturonate 4-alpha-galacturonosyltransferase)
- LOC102664546 (polygalacturonate 4-alpha-galacturonosyltransferase)

Cell wall organisation > pectin > homogalacturonan > biosynthesis > GAUT1:GAUT7 galacturonosyltransferase heterodimer > component GAUT7 (2):
LOC100795264, LOC100807309
